Molybdopterin biosynthesis in Ornithobacterium rhinotracheale DSM 15997

Genome GCF_000265465.1 (Bacteroidota); 1 of 12 orthologous groups present.

- ThiF, Molybdopterin biosynthesis adenylyltransferase (COG0476; EC 2.7.7.80): ORNRH_RS09465 (WP_014791630.1, 251 aa), ORNRH_RS09755 (WP_014791677.1, 268 aa), ORNRH_RS11085 (WP_014791931.1, 349 aa)
  [molybdopterin-synthase sulfur-carrier protein]-C-terminal Gly-Gly + ATP + H(+) = [molybdopterin-synthase sulfur-carrier protein]-C-terminal Gly-Gly-AMP + diphosphate
Not found in this genome: ModA (COG0725), ModB (COG4149), ModC (COG4148), MoaA (COG2896), MoaC (COG0315), MoaE (COG0314), MoaD (COG1977), MobA (COG0746), MobB (COG1763), MoeA (COG0303), MoaB (COG0521)
